Organism: Utricularia gibba
Source: MapMan bin assignment (PLAZA 5.0)

Genes assigned to this bin (1):
- unitig_747.g21374

MapMan bin: Phytohormone action > strigolactone > perception and signal transduction > signal transducer (KUF1)
Identifier: 11.9.2.4
Parent bin: Phytohormone action > strigolactone > perception and signal transduction
